Teichoic acid biosynthesis - Pseudomonadaceae bacterium T75
KEGG pathway pbau00552
Organism: Pseudomonadaceae bacterium T75 (Prokaryotes > Bacteria > other Gammaproteobacteria > unclassified Pseudomonadaceae)
Projected from a reference pathway through KEGG orthologs, so not all of it need apply to this organism.
Class: Metabolism > Glycan biosynthesis and metabolism

Teichoic acids (TAs) are a class of cell surface glycopolymers found in the cell wall of Gram-positive bacteria. They are anionic polymers consisting of glycerol phosphate (GroP) or ribitol phosphate (RboP) repeat units linked by phosphodiester bonds. There are two types of teichoic acids: wall teichoic acid (WTA), which is attached to peptidoglycan by a disaccharide linkage unit, and lipoteichoic acid (LTA), which is attached to the plasma membrane by the Glc-DAG anchor. The repat units of both WTA and LTA may further be modified by glycosyl residues and/or D-alanine esters, generating structural variations.

Reactions:
  di-trans,poly-cis-Undecaprenyl diphosphate => di-trans,poly-cis-Undecaprenyl phosphate. di-trans,poly-cis-Undecaprenyl diphosphate + H2O <=> di-trans,poly-cis-Undecaprenyl phosphate + Orthophosphate (R05627, EC 3.6.1.27). Catalysed by undecaprenyl-diphosphatase: OS670_02020.
  UDP-N-acetyl-alpha-D-glucosamine => UDP-2-acetamido-4-dehydro-2,6-dideoxyglucose. UDP-N-acetyl-alpha-D-glucosamine <=> UDP-2-acetamido-4-dehydro-2,6-dideoxyglucose + H2O (R10266, EC 4.2.1.135). Catalysed by UDP-N-acetylglucosamine 4,6-dehydratase: OS670_00955.
